Pathway: Acarbose and validamycin biosynthesis - Yersinia similis
KEGG pathway ysi00525
Organism: Yersinia similis (Prokaryotes > Bacteria > Enterobacteria > Yersinia)
The steps and any description are KEGG's general ones. This genome's genes are matched to them by orthology.
Class: Metabolism > Biosynthesis of other secondary metabolites

Reactions
  D-Glucose 1-phosphate => dTDP-glucose. dTTP + D-Glucose 1-phosphate <=> Diphosphate + dTDP-glucose (R02328, EC 2.7.7.24). Catalysed by glucose-1-phosphate thymidylyltransferase: BF17_08860.
  dTDP-glucose => dTDP-4-oxo-6-deoxy-D-glucose. dTDP-glucose <=> dTDP-4-oxo-6-deoxy-D-glucose + H2O (R06513, EC 4.2.1.46). Catalysed by dTDP-glucose 4,6-dehydratase: BF17_08855.

Compounds on the reference map, across all species
D-Glucose 1-phosphate; dTDP-glucose; dTDP-4-amino-4,6-dideoxy-D-glucose; Acarbose; dTDP-4-oxo-6-deoxy-D-glucose; Validamycin A; 2-epi-5-epi-Valiolone; 2-epi-5-epi-Valiolone 7-phosphate; 5-epi-Valiolone 7-phosphate; 5-epi-Valiolone; 2-Keto-5-epi-valiolone; Valienone; Valienone 7-phosphate; Salbostatin; Cetoniacytone A; Validoxylamine A; alpha-D-Sedoheptulopyranose 7-phosphate; Acarbose 7IV-phosphate; 5-epi-Valiolol 7-phosphate; 1-epi-Valienol 7-phosphate; 1,7-Diphospho-1-epi-valienol; NDP-1-epi-valienol 7-phosphate; dTDP-acarviose-7-phosphate; 1-epi-Valienol 1-phosphate; NDP-1-epi-valienol; Salbostatin 6'-phosphate; Validamine 7-phosphate; Validone 7-phosphate; Validoxylamine A 7'-phosphate; 2-Amino-5-epi-valiolone; 2-Aminovalienone; Cetoniacytone B; Validamycin B; Valienol 1-phosphate; GDP-valienol; Valienol 7-phosphate

Related pathways
  Pentose phosphate pathway; Amino sugar and nucleotide sugar metabolism
